One subsystem of AGORA2 Parvibacter caecicola DSM 22242, a genome-scale metabolic model of Parvibacter caecicola DSM 22242, version 2.01: 3 reactions and 2 genes.
Reactions are grouped by the subsystem they have in other AGORA2 strains.

1. DCMP Deaminase, EC 3.5.4.12
   dCMP + H2O + H+ ⇌ dUMP + Ammonium  (cytoplasm)
   Genes: Parvibacter_caecicola_DSM_22242__.RAST.CDS.933

2. DUTP Diphosphatase, EC 3.6.1.-, 3.6.1.23, 3.6.1.9
   dUTP + H2O → dUMP + H+ + Diphosphate  (cytoplasm)
   Genes: Parvibacter_caecicola_DSM_22242__.RAST.CDS.75

3. pyrimidine-nucleoside phosphorylase (cytosine), EC 2.4.2.2
   cytosine + alpha-D-Ribose 1-phosphate → Cytidine + phosphate  (cytoplasm)

Genes: Parvibacter_caecicola_DSM_22242__.RAST.CDS.933, Parvibacter_caecicola_DSM_22242__.RAST.CDS.75

Subsystem: Pyrimidine catabolism